Organism: Salvia bowleyana
Source: MapMan bin assignment (PLAZA 5.0)

Genes assigned to this bin (1):
- SalBow2G1241

MapMan bin: RNA biosynthesis > RNA polymerase III-dependent transcription > TFIIIb transcription factor complex > component BRF1
Identifier: 15.4.3.1
Parent bin: RNA biosynthesis > RNA polymerase III-dependent transcription > TFIIIb transcription factor complex
